PlantSEED subsystem: Fructan degradation

Organism: Arabidopsis lyrata. PlantSEED functional roles with their genes and reactions; genes were assigned by protein similarity to curated Arabidopsis enzymes.

Beta-fructofuranosidase, fructan exohydrolase (EC 3.2.1.80)
  genes: 909164, 474565
  H2O + 1F-beta-D-Fructosylsucrose => Sucrose + beta-D-Fructose

Class: Carbohydrates

MetaCyc pathways covered: fructan degradation